Pathway: Circadian rhythm - fly - Papio anubis (olive baboon)
KEGG pathway panu04711
Organism: Papio anubis (olive baboon) (Eukaryotes > Animals > Mammals > Primates)
Genes are placed on KEGG's reference pathway by orthology. The organism may not use every step.
Class: Organismal Systems > Environmental adaptation

Circadian rhythm is an internal biological clock, which enables to sustain an approximately 24-hour rhythm in the absence of environmental cues. In the fruit fly Drosophila melanogaster, seven genes that contribute to the central clock function are known: period (per), timeless (tim), Clock (Clk), cycle (cyc), vrille (vri), double-time (dbt), and shaggy (sgg). The core of the circadian clock consists of molecular feedback loops where per and tim gene products (PER and TIM proteins) eventually turn off their own transcription. The CLK/CYC heterodimer activates transcription of per and tim genes, while the PER and TIM repressor proteins accumulate in the cytoplasm. After nuclear entry of PER and TIM, transcription is inhibited by direct binding of the PER/TIM heterodimer to the CLK/CYC heterodimer. This shutoff lasts until the PER and TIM proteins are degraded allowing a new round of transcription to occur.

[Interactions and regulation (reference wiring, genes placed by orthology)]
- 101001218 [CSNK1E] phosphorylates PER2.
- PER2 activates the complex of 101001218 [CSNK1E] + PER2.
- The complex of 101001218 [CSNK1E] + PER2 changes state to the complex of 101001218 [CSNK1E] + PER2.
- The complex of 101001218 [CSNK1E] + PER2 changes state to the complex of 101001218 [CSNK1E] + PER2.
- The complex of 101001218 [CSNK1E] + PER2 inhibits the complex of BMAL1 + CLOCK.
- The complex of BMAL1 + CLOCK induces expression of PER2 and HLF.
- HLF induces expression of CLOCK and BMAL1.
- The complex of LSM12 + ATXN2/ATXN2L indirectly activates PER2.

[Genes]
- CLOCK (101017477): circadian locomoter output cycles protein kaput isoform X1 [K02223; EC 2.3.1.48]
- BMAL1 (101025568): aryl hydrocarbon receptor nuclear translocator-like protein 1 [K02296]
- PER2 (101001232): period circadian protein homolog 2 isoform X2 [K02633]
- GSK3B (100998800): glycogen synthase kinase-3 beta isoform X1 [K03083; EC 2.7.11.26]
- 101001218: casein kinase I isoform X2 [K08960; EC 2.7.11.1]
- HLF (101026057): hepatic leukemia factor [K09057]
- ATXN2 (101001338): ataxin-2 isoform X1 [K23625]
- ATXN2L (101001753): ataxin-2-like protein isoform X6 [K23625]
- LSM12 (101002911): protein LSM12 [K23643]
